MapMan bin: Polyamine metabolism
Species: Oryza sativa ssp. indica
Database: MapMan bin assignment (PLAZA 5.0)
Identifier: 8
Child terms with annotated genes: Polyamine metabolism > putrescine biosynthesis (7); Polyamine metabolism > spermidine biosynthesis (7); Polyamine metabolism > cadaverine biosynthesis (1); Polyamine metabolism > polyamine conjugation (1); Polyamine metabolism > polyamine degradation (10)

Polyamine metabolism > putrescine biosynthesis (7):
- OsR498G0203817800.01
- OsR498G0204000100.01
- OsR498G0407435300.01
- OsR498G0407525900.01
- OsR498G0408726700.01
- OsR498G0611569000.01
- OsR498G0917892000.01

Polyamine metabolism > spermidine biosynthesis (7):
- OsR498G0714083200.01
- OsR498G0612669900.01
- OsR498G0203303600.01
- OsR498G0204285300.01
- OsR498G0203346800.01
- OsR498G0408834300.01
- OsR498G0917484800.01

Polyamine metabolism > cadaverine biosynthesis (1):
OsR498G0307367000.01

Polyamine metabolism > polyamine conjugation (1):
OsR498G0305241400.01

Polyamine metabolism > polyamine degradation (10):
- OsR498G0101867800.01
- OsR498G0407897300.01
- OsR498G0409306200.01
- OsR498G0409465600.01
- OsR498G0409465800.01
- OsR498G0612542400.01
- OsR498G0714609700.01
- OsR498G0917271000.01
- OsR498G0917272200.01
- OsR498G1018555800.01
